# Nucleotide excision repair - Aquipseudomonas campi
KEGG pathway pcam03420
Organism: Aquipseudomonas campi (Prokaryotes > Bacteria > other Gammaproteobacteria > Aquipseudomonas)
Derived from the reference map by orthology, which does not show that the pathway is active here.
Class: Genetic Information Processing > Replication and repair

Genes
- mfd (HNE05_05595): transcription-repair coupling factor [K03723; EC 5.6.2.4]
- uvrA (HNE05_00265): excinuclease ABC subunit UvrA [K03701]
- uvrB (HNE05_10910): excinuclease ABC subunit B [K03702]
- uvrC (HNE05_08685): excinuclease ABC subunit UvrC [K03703]
- uvrD (HNE05_18330): DNA helicase II [K03657; EC 5.6.2.4]
- polA (HNE05_17545): DNA polymerase I [K02335; EC 2.7.7.7]
- ligB (HNE05_18995): NAD-dependent DNA ligase LigB [K01972; EC 6.5.1.2]
- ligA (HNE05_06955): NAD-dependent DNA ligase LigA [K01972; EC 6.5.1.2]
